Regulon: Manes.17G122400 targets
Species: Manihot esculenta
Database: PlantRegMap
Method: promoter motif matches that lie in conserved elements or pass the FunTFBS conservation filter

Targets with a functional binding site (FunTFBS) (5):
Manes.08G040600, Manes.03G155000, Manes.02G225800, Manes.07G007100, Manes.14G162400

Targets with a motif in a conserved element (14):
Manes.01G061400, Manes.01G123700, Manes.04G042500, Manes.05G039200, Manes.06G172000, Manes.12G059100, Manes.12G127500, Manes.13G010900, Manes.13G054800, Manes.13G060400, Manes.13G115000, Manes.14G014400, Manes.16G104400, Manes.17G102500
